One subsystem of Hypericibacter-adhaerens (paromita98/RECONSTRUCTION-OF-GENOME-SCALE-METABOLIC-MODEL), a genome-scale metabolic model of Hypericibacter adhaerens: 13 reactions and 11 genes.

1. pyruvate:NAD+ 2-oxidoreductase (CoA-acetylating), EC 1.8.1.4, 1.6.4.3
   Pyruvate + NAD + CoA → CO2 + NADH + Acetyl-CoA  (cytosol)
   Genes: NZ_CP042582_1_2492774_2493724 or NZ_CP042582_1_2495157_2496497 or NZ_CP042582_1_2497176_2498597 or NZ_CP042582_1_5228566_5227175 or NZ_CP042582_1_582489_583832

2. glycine synthase, EC 1.4.4.2
   NAD + Glycine + Tetrahydrofolate → CO2 + NH3 + NADH + 5-10-Methylenetetrahydrofolate  (cytosol)
   Genes: (NZ_CP042582_1_884559_885899 and NZ_CP042582_1_885953_887389) or NZ_CP042582_1_2497176_2498597 or NZ_CP042582_1_2828131_2825822 or NZ_CP042582_1_5228566_5227175 or NZ_CP042582_1_582489_583832 or NZ_CP042582_1_883078_884154

3. Dihydrolipoamide:NAD+ oxidoreductase, EC 1.8.1.4, 1.6.4.3
   NAD + Dihydrolipoamide ⇌ H+ + NADH + Lipoamide  (cytosol)
   Genes: NZ_CP042582_1_2497176_2498597 or NZ_CP042582_1_5228566_5227175 or NZ_CP042582_1_582489_583832

4. 2-oxoglutarate:[dihydrolipoyllysine-residue succinyltransferase]-lipoyllysine 2-oxidoreductase (decarboxylating, acceptor-succinylating), EC 1.2.4.2
   H+ + 2-Oxoglutarate + Lipoamide → CO2 + S-Succinyldihydrolipoamide  (cytosol)
   Genes: NZ_CP042582_1_5233598_5230734

5. succinyl-CoA:enzyme N6-(dihydrolipoyl)lysine S-succinyltransferase, EC 2.3.1.61
   Succinyl-CoA + Dihydrolipoamide ⇌ CoA + S-Succinyldihydrolipoamide  (cytosol)
   Genes: NZ_CP042582_1_5230663_5229395

6. 3-Carboxy-1-hydroxypropyl-ThPP:lipoamde, EC 1.2.4.2
   3-Carboxy-1-hydroxypropyl-ThPP + Lipoamide ⇌ TPP + S-Succinyldihydrolipoamide  (cytosol)
   Genes: NZ_CP042582_1_5233598_5230734

7. 2-Oxoglutarate:Thiamin diphosphate 2-oxidoreductase(decarboxylating, EC 1.2.4.2
   H+ + TPP + 2-Oxoglutarate → CO2 + 3-Carboxy-1-hydroxypropyl-ThPP  (cytosol)
   Genes: NZ_CP042582_1_5233598_5230734

8. 2-Oxoadipate:lipoamde 2-oxidoreductase(decarboxylating and, EC 1.2.4.2
   H+ + Lipoamide + 2-Oxoadipate → CO2 + S-Glutaryldihydrolipoamide  (cytosol)
   Genes: NZ_CP042582_1_5233598_5230734

9. Glutaryl-CoA:dihydrolipoamide S-succinyltransferase, EC 2.3.1.61
   Dihydrolipoamide + Glutaryl-CoA ⇌ H+ + CoA + S-Glutaryldihydrolipoamide  (cytosol)
   Genes: NZ_CP042582_1_5230663_5229395

10. 2-oxoadipate dehydrogenase complex, EC 1.2.4.2
   H+ + NAD + CoA + 2-Oxoadipate → CO2 + NADH + Glutaryl-CoA  (cytosol)
   Genes: NZ_CP042582_1_5233598_5230734 or NZ_CP042582_1_2497176_2498597 or NZ_CP042582_1_5228566_5227175 or NZ_CP042582_1_5230663_5229395 or NZ_CP042582_1_582489_583832

11. dihydrolipoylprotein:NAD+ oxidoreductase, EC 1.8.1.4, 1.6.4.3
   NAD + Dihydrolipolprotein ⇌ H+ + NADH + Lipoylprotein  (cytosol)
   Genes: NZ_CP042582_1_2497176_2498597 or NZ_CP042582_1_5228566_5227175 or NZ_CP042582_1_582489_583832

12. 2-Oxoglutarate dehydrogenase complex, EC 1.2.4.2
   NAD + 2-Oxoglutarate + CoA → CO2 + NADH + Succinyl-CoA  (cytosol)
   Genes: NZ_CP042582_1_5233598_5230734 or NZ_CP042582_1_2497176_2498597 or NZ_CP042582_1_5228566_5227175 or NZ_CP042582_1_5230663_5229395 or NZ_CP042582_1_582489_583832

13. enzyme N6-(dihydrolipoyl)lysine:NAD+ oxidoreductase, EC 1.8.1.4, 1.6.4.3
   NAD + Dihydrolipoamide-E ⇌ H+ + NADH + Enzyme N6-(lipoyl)lysine  (cytosol)
   Genes: NZ_CP042582_1_2497176_2498597 or NZ_CP042582_1_5228566_5227175 or NZ_CP042582_1_582489_583832

Genes: NZ_CP042582_1_2492774_2493724, NZ_CP042582_1_2495157_2496497, NZ_CP042582_1_2497176_2498597, NZ_CP042582_1_5228566_5227175, NZ_CP042582_1_582489_583832, NZ_CP042582_1_5233598_5230734, NZ_CP042582_1_884559_885899, NZ_CP042582_1_885953_887389, NZ_CP042582_1_2828131_2825822, NZ_CP042582_1_883078_884154, NZ_CP042582_1_5230663_5229395

Subsystem: 2-oxoglutarate decarboxylation to succinyl-CoA